GDP-L-fucose biosynthesis via de novo pathway in Thioclava indica

Class: Nucleotide-sugar biosynthesis. Proteins placed by automatic annotation (unreviewed entries).

Sub-pathway: GDP-L-fucose from GDP-alpha-D-mannose
Step 2 of 2: GDP-L-fucose synthase (EC 1.1.1.271). Genes: fcl (DT23_17175, A0A074JNG0)
  GDP-beta-L-fucose + NADP(+) = GDP-4-dehydro-alpha-D-rhamnose + NADPH + H(+) [RHEA:18885]
